Organism: Candidatus Nitronauta litoralis, genome GCA_015698285.1 (Other_Bacteria); 16 of 20 orthologous groups of one pathway present.

- PurF, Glutamine phosphoribosylpyrophosphate amidotransferase (COG0034; EC 2.4.2.14): G3M70_08040 (QPJ61828.1, 482 aa)
  5-phospho-beta-D-ribosylamine + L-glutamate + diphosphate = 5-phospho-alpha-D-ribose 1-diphosphate + L-glutamine + H2O
- PurD, Phosphoribosylamine-glycine ligase (COG0151; EC 6.3.4.13): G3M70_06595 (QPJ61571.1, 418 aa)
  5-phospho-beta-D-ribosylamine + glycine + ATP = N(1)-(5-phospho-beta-D-ribosyl)glycinamide + ADP + phosphate + H(+)
- PurN, Folate-dependent phosphoribosylglycinamide formyltransferase (COG0299; EC 2.1.2.2): G3M70_09925 (QPJ62171.1, 225 aa), G3M70_12655 (QPJ62679.1, 208 aa)
  N(1)-(5-phospho-beta-D-ribosyl)glycinamide + (6R)-10-formyltetrahydrofolate = N(2)-formyl-N(1)-(5-phospho-beta-D-ribosyl)glycinamide + (6S)-5,6,7,8-tetrahydrofolate + H(+)
- PurL1, Phosphoribosylformylglycinamidine (FGAM) synthase, synthetase domain (COG0046; EC 6.3.5.3): G3M70_08035 (QPJ61827.1, 745 aa)
  N(2)-formyl-N(1)-(5-phospho-beta-D-ribosyl)glycinamide + L-glutamine + ATP + H2O = 2-formamido-N(1)-(5-O-phospho-beta-D-ribosyl)acetamidine + L-glutamate + ADP + phosphate + H(+)
- PurL2, Phosphoribosylformylglycinamidine (FGAM) synthase, glutamine amidotransferase domain (COG0047; EC 6.3.5.3): G3M70_08030 (QPJ61826.1, 228 aa)
  N(2)-formyl-N(1)-(5-phospho-beta-D-ribosyl)glycinamide + L-glutamine + ATP + H2O = 2-formamido-N(1)-(5-O-phospho-beta-D-ribosyl)acetamidine + L-glutamate + ADP + phosphate + H(+)
- PurS, Phosphoribosylformylglycinamidine (FGAM) synthase, PurS subunit (COG1828; EC 6.3.5.3): G3M70_08025 (QPJ61825.1, 80 aa)
  N(2)-formyl-N(1)-(5-phospho-beta-D-ribosyl)glycinamide + L-glutamine + ATP + H2O = 2-formamido-N(1)-(5-O-phospho-beta-D-ribosyl)acetamidine + L-glutamate + ADP + phosphate + H(+)
- PurM, Phosphoribosylaminoimidazole (AIR) synthetase (COG0150; EC 6.3.3.1): G3M70_09045 (QPJ62010.1, 356 aa)
  2-formamido-N(1)-(5-O-phospho-beta-D-ribosyl)acetamidine + ATP = 5-amino-1-(5-phospho-beta-D-ribosyl)imidazole + ADP + phosphate + H(+)
- PurK, Phosphoribosylaminoimidazole carboxylase (NCAIR synthetase) (COG0026; EC 6.3.4.18): G3M70_09260 (QPJ62047.1, 371 aa)
  5-amino-1-(5-phospho-beta-D-ribosyl)imidazole + hydrogencarbonate + ATP = 5-carboxyamino-1-(5-phospho-D-ribosyl)imidazole + ADP + phosphate + 2 H(+)
- PurE, Phosphoribosylcarboxyaminoimidazole (NCAIR) mutase (COG0041; EC 5.4.99.18): G3M70_09255 (QPJ62046.1, 168 aa)
  5-carboxyamino-1-(5-phospho-D-ribosyl)imidazole + H(+) = 5-amino-1-(5-phospho-D-ribosyl)imidazole-4-carboxylate
- PurC, Phosphoribosylaminoimidazole-succinocarboxamide (SAICAR) synthase (COG0152; EC 6.3.2.6): G3M70_07820 (QPJ63748.1, 239 aa)
  5-amino-1-(5-phospho-D-ribosyl)imidazole-4-carboxylate + L-aspartate + ATP = (2S)-2-[5-amino-1-(5-phospho-beta-D-ribosyl)imidazole-4-carboxamido]succinate + ADP + phosphate + 2 H(+)
- PurB, Adenylosuccinate lyase (COG0015; EC 4.3.2.2): G3M70_07815 (QPJ61791.1, 431 aa)
  (1) N(6)-(1,2-dicarboxyethyl)-AMP = fumarate + AMP. (2) (2S)-2-[5-amino-1-(5-phospho-beta-D-ribosyl)imidazole-4-carboxamido]succinate = 5-amino-1-(5-phospho-beta-D-ribosyl)imidazole-4-carboxamide + fumarate
- PurH, Phosphoribosylaminoimidazolecarboxamide formyltransferase (AICAR transformylase) (COG0138; EC 2.1.2.3): G3M70_07955 (QPJ61815.1, 516 aa)
  (6R)-10-formyltetrahydrofolate + 5-amino-1-(5-phospho-beta-D-ribosyl)imidazole-4-carboxamide = 5-formamido-1-(5-phospho-D-ribosyl)imidazole-4-carboxamide + (6S)-5,6,7,8-tetrahydrofolate
- PurA, Adenylosuccinate synthase (COG0104; EC 6.3.4.4): G3M70_01085 (QPJ60554.1, 427 aa)
  IMP + L-aspartate + GTP = N(6)-(1,2-dicarboxyethyl)-AMP + GDP + phosphate + 2 H(+)
- GuaB, IMP dehydrogenase/GMP reductase (COG0516; EC 1.1.1.205): G3M70_10225 (QPJ62226.1, 488 aa)
  IMP + NAD(+) + H2O = XMP + NADH + H(+)
- GuaA1, GMP synthase, glutamine amidotransferase domain (COG0518; EC 6.3.5.2): G3M70_10230 (QPJ62227.1, 515 aa)
  XMP + L-glutamine + ATP + H2O = GMP + L-glutamate + AMP + diphosphate + 2 H(+)
- GuaA2, GMP synthase, PP-ATPase domain/subunit (COG0519; EC 6.3.5.2): G3M70_10230 (QPJ62227.1, 515 aa)
  XMP + L-glutamine + ATP + H2O = GMP + L-glutamate + AMP + diphosphate + 2 H(+)
Not found in this genome: PurT (COG0027), PurU (COG0788), PurP (COG1759), PurO (COG3363)

Pathway or system: Purine biosynthesis.
